A KEGG organism pathway
Organism: Lactobacillus ultunensis (Prokaryotes > Bacteria > Bacilli > Lactobacillus)
Genes are placed on KEGG's reference pathway by orthology. The organism may not use every step.

Genes:
eno (H4B44_06685): phosphopyruvate hydratase [K01689; EC 4.2.1.11]
rnr (H4B44_02875): ribonuclease R [K12573; EC 3.1.13.1]
H4B44_01690: DEAD/DEAH box helicase [K05592; EC 5.6.2.7]
recQ (H4B44_06175): DNA helicase RecQ [K03654; EC 5.6.2.4]
rny (H4B44_07830): ribonuclease Y [K18682; EC 3.1.-.-]
H4B44_06895: ribonuclease J [K12574; EC 3.1.-.-]
H4B44_06965: ribonuclease J [K12574; EC 3.1.-.-]
H4B44_09110: MBL fold metallo-hydrolase [K12574; EC 3.1.-.-]
pfkA (H4B44_06380): 6-phosphofructokinase [K00850; EC 2.7.1.11]
dnaK (H4B44_04670): molecular chaperone DnaK [K04043]
groL (H4B44_02415): chaperonin GroEL [K04077; EC 5.6.1.7]
H4B44_06060: RNA degradosome polyphosphate kinase [K00937; EC 2.7.4.1]

This pathway is RNA degradation - Lactobacillus ultunensis.
KEGG pathway luu03018
Class: Genetic Information Processing > Folding, sorting and degradation
